Ribosome 50S subunit in Capsulimonas corticalis AX-7

Genome GCF_003574315.2 (Other_Bacteria); 29 of 33 orthologous groups present.

- RplA, Ribosomal protein L1 (COG0081): D5261_RS26835 (WP_245992443.1, 244 aa)
- RplB, Ribosomal protein L2 (COG0090): D5261_RS17045 (WP_119322396.1, 276 aa)
- RplC, Ribosomal protein L3 (COG0087): D5261_RS17030 (WP_119322399.1, 208 aa)
- RplD, Ribosomal protein L4 (COG0088): D5261_RS17035 (WP_119322398.1, 218 aa)
- RplE, Ribosomal protein L5 (COG0094): D5261_RS17090 (WP_119322388.1, 197 aa)
- RplF, Ribosomal protein L6P/L9E (COG0097): D5261_RS17105 (WP_119322386.1, 195 aa)
- RplI, Ribosomal protein L9 (COG0359): D5261_RS01890 (WP_119320261.1, 149 aa)
- RplJ, Ribosomal protein L10 (COG0244): D5261_RS26830 (WP_165863869.1, 184 aa)
- RplK, Ribosomal protein L11 (COG0080): D5261_RS26840 (WP_119319080.1, 141 aa)
- RplL, Ribosomal protein L7/L12 (COG0222): D5261_RS08810 (WP_218025740.1, 108 aa), D5261_RS16820 (WP_165864333.1, 239 aa), D5261_RS26825 (WP_119319083.1, 126 aa)
- RplM, Ribosomal protein L13 (COG0102): D5261_RS17185 (WP_119322372.1, 143 aa)
- RplN, Ribosomal protein L14 (COG0093): D5261_RS17080 (WP_119322389.1, 125 aa)
- RplO, Ribosomal protein L15 (COG0200): D5261_RS17125 (WP_119322382.1, 145 aa)
- RplQ, Ribosomal protein L17 (COG0203): D5261_RS17175 (WP_119322374.1, 132 aa)
- RplR, Ribosomal protein L18 (COG0256): D5261_RS17110 (WP_119322385.1, 124 aa)
- RplS, Ribosomal protein L19 (COG0335): D5261_RS22540 (WP_119321912.1, 116 aa)
- RplT, Ribosomal protein L20 (COG0292): D5261_RS29700 (WP_119322841.1, 127 aa)
- RplU, Ribosomal protein L21 (COG0261): D5261_RS17645 (WP_119322289.1, 104 aa)
- RplW, Ribosomal protein L23 (COG0089): D5261_RS17040 (WP_119322397.1, 108 aa)
- RplX, Ribosomal protein L24 (COG0198): D5261_RS17085 (WP_119322479.1, 111 aa)
- RplY, Ribosomal protein L25 (general stress protein Ctc) (COG1825): D5261_RS22075 (WP_165864273.1, 215 aa)
- RpmA, Ribosomal protein L27 (COG0211): D5261_RS17650 (WP_119322288.1, 88 aa)
- RpmD, Ribosomal protein L30/L7E (COG1841): D5261_RS17120 (WP_119322383.1, 80 aa)
- RpmE, Ribosomal protein L31 (COG0254): D5261_RS06130 (WP_119325278.1, 67 aa)
- RpmF, Ribosomal protein L32 (COG0333): D5261_RS21685 (WP_119322071.1, 72 aa)
- RpmG, Ribosomal protein L33 (COG0267): D5261_RS19325 (WP_119325145.1, 53 aa)
- RpmH, Ribosomal protein L34 (COG0230): D5261_RS21640 (WP_119322080.1, 53 aa)
- RpmI, Ribosomal protein L35 (COG0291): D5261_RS29705 (WP_119322840.1, 66 aa)
- RpmJ, Ribosomal protein L36 (COG0257): D5261_RS17150 (WP_119322379.1, 37 aa)
Not found in this genome: RplP (COG0197), RplV (COG0091), RpmB (COG0227), RpmC (COG0255)
